MapMan bin: Solute transport > channels > calcium-permeable channel (OSCA)
Species: Musa acuminata
Database: MapMan bin assignment (PLAZA 5.0)
Identifier: 24.3.7
Parent bin: Solute transport > channels

Genes assigned to this bin (14):
Ma01_g05470, Ma03_g26000, Ma04_g00640, Ma04_g10710, Ma04_g13370, Ma04_g13380, Ma04_g29530, Ma04_g38750, Ma05_g10950, Ma06_g36720, Ma07_g01110, Ma07_g17730, Ma09_g22410, Ma11_g14290
